Organism: Micromonospora rosaria. Proteins placed by automatic annotation (unreviewed entries).

Sub-pathway: 7,8-dihydroneopterin triphosphate from GTP
Step 1 of 1: GTP cyclohydrolase I (EC 3.5.4.16). Genes: folE (AWW66_22040, A0A136PN61), AWW66_10490 (A0A136PUJ7)
  GTP + H2O = 7,8-dihydroneopterin 3'-triphosphate + formate + H(+) [RHEA:17473]

Pathway: 7,8-dihydroneopterin triphosphate biosynthesis (cofactor biosynthesis) in Micromonospora rosaria.
